A KEGG organism pathway
Organism: Vanessa cardui (painted lady) (Eukaryotes > Animals > Insects > Lepidoptera)
The steps and any description are KEGG's general ones. This genome's genes are matched to them by orthology.

## Reaction sequence 1
Step 1: L-Ornithine <=> L-Glutamate 5-semialdehyde. L-Ornithine + 2-Oxoglutarate <=> L-Glutamate 5-semialdehyde + L-Glutamate (R00667, EC 2.6.1.13). Catalysed by ornithine--oxo-acid transaminase: Oat (124530894).
Step 2: L-Glutamate 5-semialdehyde <=> (S)-1-Pyrroline-5-carboxylate. L-Glutamate 5-semialdehyde <=> (S)-1-Pyrroline-5-carboxylate + H2O (R03314). Non-enzymatic.
Step 3: (S)-1-Pyrroline-5-carboxylate <=> L-Proline. L-Proline + NAD+ <=> (S)-1-Pyrroline-5-carboxylate + NADH + H+ (R01248, EC 1.5.1.2). Catalysed by pyrroline-5-carboxylate reductase: P5cr (124535281), 124540528. Alternatively: L-Proline + NADP+ <=> (S)-1-Pyrroline-5-carboxylate + NADPH + H+ (R01251, EC 1.5.1.2). Catalysed by pyrroline-5-carboxylate reductase: P5cr, 124540528.
Step 4: L-Proline => (S)-1-Pyrroline-5-carboxylate. L-Proline + Quinone <=> (S)-1-Pyrroline-5-carboxylate + Hydroquinone (R01253, EC 1.5.5.2). Catalysed by proline dehydrogenase: slgA (124532789).

## Reaction sequence 2
Step 1: L-Glutamate => L-Glutamyl 5-phosphate. ATP + L-Glutamate <=> ADP + L-Glutamyl 5-phosphate (R00239, EC 2.7.2.11). Catalysed by delta-1-pyrroline-5-carboxylate synthetase: P5CS (124543528).
Step 2: L-Glutamyl 5-phosphate => L-Glutamate 5-semialdehyde. L-Glutamate 5-semialdehyde + Orthophosphate + NADP+ <=> L-Glutamyl 5-phosphate + NADPH + H+ (R03313, EC 1.2.1.41). Catalysed by delta-1-pyrroline-5-carboxylate synthetase: P5CS.
Step 3: L-Glutamate 5-semialdehyde <=> (S)-1-Pyrroline-5-carboxylate. L-Glutamate 5-semialdehyde <=> (S)-1-Pyrroline-5-carboxylate + H2O (R03314). Non-enzymatic.
Step 4: (S)-1-Pyrroline-5-carboxylate <=> L-Proline. Reaction R01251 (P5cr, 124540528), as in step 3 of reaction sequence 1.

## Reaction sequence 3
Step 1: L-Arginine => L-Ornithine. L-Arginine + H2O <=> L-Ornithine + Urea (R00551, EC 3.5.3.1). Catalysed by arginase: arg (124538782).
Step 2: L-Ornithine => Putrescine. L-Ornithine <=> Putrescine + CO2 (R00670, EC 4.1.1.17). Catalysed by ornithine decarboxylase: 124543997, 124540202.

## Reaction sequence 4 (genes listed for only part of it)
Step 1: Putrescine => N-Acetylputrescine. Reaction R01156. No gene is listed for this step.
Step 2: N-Acetylputrescine => N4-Acetylaminobutanal. N-Acetylputrescine + H2O + Oxygen <=> N4-Acetylaminobutanal + Ammonia + Hydrogen peroxide (R04025, EC 1.4.3.4). Catalysed by monoamine oxidase: shps (124533211).
Step 3: N4-Acetylaminobutanal => 4-Acetamidobutanoate. N4-Acetylaminobutanal + NAD+ + H2O <=> 4-Acetamidobutanoate + NADH + H+ (R05050, EC 1.2.1.3). Catalysed by aldehyde dehydrogenase (NAD+): 124531928, 124531929, 124531930, 124531942, 124531943, 124531945, 124531971, 124531973, Aldh (124534588); aldehyde dehydrogenase family 7 member A1: Aldh7A1 (124533548).
Step 4: 4-Acetamidobutanoate => 4-Aminobutanoate. Reaction R01987. No gene is listed for this step.

## Reaction sequence 5 (genes listed for only part of it)
Step 1: L-Arginine => Agmatine. Reaction R00566. No gene is listed for this step.
Step 2: Agmatine => Putrescine. Reaction R01157. No gene is listed for this step.
Step 3: New starting compound: S-Adenosyl-L-methionine => S-Adenosylmethioninamine. S-Adenosyl-L-methionine + H+ <=> S-Adenosylmethioninamine + CO2 (R00178, EC 4.1.1.50). Catalysed by S-adenosylmethionine decarboxylase: SamDC (124536656).
Step 4: S-Adenosylmethioninamine + Putrescine => Spermidine. S-Adenosylmethioninamine + Putrescine <=> 5'-Methylthioadenosine + Spermidine (R01920, EC 2.5.1.16). Catalysed by spermidine synthase: SpdS (124531994).

## Further reactions
  L-Glutamate 5-semialdehyde => L-Glutamate. L-Glutamate 5-semialdehyde + NADP+ + H2O <=> L-Glutamate + NADPH + H+ (R13148, EC 1.2.1.88). Catalysed by 1-pyrroline-5-carboxylate dehydrogenase: P5CDh1 (124537355).
  L-Arginine => L-Arginine phosphate. ATP + L-Arginine <=> ADP + L-Arginine phosphate (R00554, EC 2.7.3.3). Catalysed by arginine kinase: AK (124533902).
  L-Arginine => N(omega)-Hydroxyarginine. L-Arginine + Oxygen + NADPH + H+ <=> N(omega)-Hydroxyarginine + NADP+ + H2O (R00558, EC 1.14.13.39). Catalysed by nitric-oxide synthase, brain: NOS1 (124533560), Nos (124533780).
  N(omega)-Hydroxyarginine => Nitric oxide. NADPH + 2 N(omega)-Hydroxyarginine + 2 Oxygen + H+ <=> NADP+ + 2 Nitric oxide + 2 L-Citrulline + 2 H2O (R00111, EC 1.14.13.39). Catalysed by nitric-oxide synthase, brain: NOS1, Nos.
  4-Aminobutanoate => Homocarnosine. Homocarnosine + H2O <=> 4-Aminobutanoate + L-Histidine (R01992, EC 3.4.13.18). Catalysed by cytosolic nonspecific dipeptidase: Cndp2 (124537797).
  4-Aminobutyraldehyde => 4-Aminobutanoate. 4-Aminobutyraldehyde + NADP+ + H2O <=> 4-Aminobutanoate + NADPH + H+ (R01986, EC 1.2.1.3). Catalysed by aldehyde dehydrogenase (NAD+): 124531928, 124531929, 124531930, 124531942, 124531943, 124531945, 124531971, 124531973, Aldh; aldehyde dehydrogenase family 7 member A1: Aldh7A1.
  4-Aminobutyraldehyde => 4-Aminobutanoate. 4-Aminobutyraldehyde + NAD+ + H2O <=> 4-Aminobutanoate + NADH + H+ (R02549, EC 1.2.1.3). Catalysed by aldehyde dehydrogenase (NAD+): 124531928, 124531929, 124531930, 124531942, 124531943, 124531945, 124531971, 124531973, Aldh; aldehyde dehydrogenase family 7 member A1: Aldh7A1.
  Putrescine => N-Acetylputrescine. Acetyl-CoA + Putrescine <=> CoA + N-Acetylputrescine (R01154, EC 2.3.1.57). Catalysed by diamine N-acetyltransferase: 124541380.
  S-Adenosylmethioninamine + Spermidine => Spermine. S-Adenosylmethioninamine + Spermidine <=> 5'-Methylthioadenosine + Spermine (R02869, EC 2.5.1.22). Catalysed by spermine synthase: Sms (124530556).
  Spermine => Spermidine. Spermine + Oxygen + H2O <=> Spermidine + 3-Aminopropanal + Hydrogen peroxide (R09076, EC 1.5.3.16). Catalysed by spermine oxidase: 124531269, 124543520.
  L-Glutamate 5-semialdehyde => L-Glutamate. L-Glutamate 5-semialdehyde + NAD+ + H2O <=> L-Glutamate + NADH + H+ (R00245, EC 1.2.1.88). Catalysed by 1-pyrroline-5-carboxylate dehydrogenase: P5CDh1.
  (S)-1-Pyrroline-5-carboxylate => L-Glutamate. (S)-1-Pyrroline-5-carboxylate + NAD+ + 2 H2O <=> L-Glutamate + NADH + H+ (R00707, EC 1.2.1.88). Catalysed by 1-pyrroline-5-carboxylate dehydrogenase: P5CDh1.
  L-Proline => Hydroxyproline. L-Proline + 2-Oxoglutarate + Oxygen <=> Hydroxyproline + Succinate + CO2 (R01252, EC 1.14.11.2). Catalysed by prolyl 4-hydroxylase: PH4alphaEFB (124532128).
  L-1-Pyrroline-3-hydroxy-5-carboxylate => Hydroxyproline. Hydroxyproline + NAD+ <=> L-1-Pyrroline-3-hydroxy-5-carboxylate + NADH + H+ (R03291, EC 1.5.1.2). Catalysed by pyrroline-5-carboxylate reductase: P5cr, 124540528.
  L-1-Pyrroline-3-hydroxy-5-carboxylate => Hydroxyproline. Hydroxyproline + NADP+ <=> L-1-Pyrroline-3-hydroxy-5-carboxylate + NADPH + H+ (R03293, EC 1.5.1.2). Catalysed by pyrroline-5-carboxylate reductase: P5cr, 124540528.
  L-4-Hydroxyglutamate semialdehyde => L-erythro-4-Hydroxyglutamate. L-erythro-4-Hydroxyglutamate + NADH + H+ <=> L-4-Hydroxyglutamate semialdehyde + NAD+ + H2O (R05051, EC 1.2.1.88). Catalysed by 1-pyrroline-5-carboxylate dehydrogenase: P5CDh1.
  L-erythro-4-Hydroxyglutamate => (4R)-4-Hydroxy-2-oxoglutarate. L-erythro-4-Hydroxyglutamate + 2-Oxoglutarate <=> (4R)-4-Hydroxy-2-oxoglutarate + L-Glutamate (R05052, EC 2.6.1.1). Catalysed by aspartate aminotransferase, cytoplasmic: Got1 (124537988); aspartate aminotransferase, mitochondrial: Got2 (124530987).
  L-1-Pyrroline-3-hydroxy-5-carboxylate => L-erythro-4-Hydroxyglutamate. L-1-Pyrroline-3-hydroxy-5-carboxylate + NAD+ + 2 H2O <=> L-erythro-4-Hydroxyglutamate + NADH + H+ (R04444, EC 1.2.1.88). Catalysed by 1-pyrroline-5-carboxylate dehydrogenase: P5CDh1.
  L-1-Pyrroline-3-hydroxy-5-carboxylate => L-erythro-4-Hydroxyglutamate. L-1-Pyrroline-3-hydroxy-5-carboxylate + NADP+ + 2 H2O <=> L-erythro-4-Hydroxyglutamate + NADPH + H+ (R04445, EC 1.2.1.88). Catalysed by 1-pyrroline-5-carboxylate dehydrogenase: P5CDh1.
  D-Proline => 1-Pyrroline-2-carboxylate. D-Proline + Oxygen <=> 1-Pyrroline-2-carboxylate + Hydrogen peroxide (R02894, EC 1.4.3.3). Catalysed by D-amino-acid oxidase: Daao2 (124534579).
  Peptide => L-Proline. Peptide + H2O <=> L-Proline + Peptide (R00135, EC 3.4.11.5). Catalysed by cytosol aminopeptidase: S-Lap (124543209), 124543938.

This pathway is Arginine and proline metabolism - Vanessa cardui (painted lady).
KEGG pathway vcd00330
Class: Metabolism > Amino acid metabolism

## Modules complete in this genome
  Polyamine biosynthesis, arginine => ornithine => putrescine (M00134)
  GABA biosynthesis, eukaryotes, putrescine => GABA (M00135)
  Proline biosynthesis, glutamate => proline (M00015)
  Proline degradation, proline => glutamate (M00970)
  Proline metabolism (M00972)
